# Pum2
Organism: Mus musculus (translated from human by orthology)
Identifier: Q80U58
Protein name: Pumilio homolog 2

Regulation collected from pathway and interaction resources:
- Ar (Androgen receptor) regulates transcription of Pum2 [HTRIdb; PMID 20610535]
- Foxp3 (Forkhead box protein P3) regulates transcription of Pum2 [HTRIdb; PMID 20554955]
- Binding partners, no direction known: Dazl [HINT, HPRD; PMID 12511597, 15806553]; Med23 [HPRD, SPIKE; PMID 12421765, 17145710]; Nanos1 [HPRD, Lit-BM-17; PMID 12690449]